A KEGG organism pathway
Organism: Sulfitobacter sp. SK012 (Prokaryotes > Bacteria > Alphaproteobacteria > Sulfitobacter)
Projected from a reference pathway through KEGG orthologs, so not all of it need apply to this organism.

## Interactions and regulation (reference wiring, genes placed by orthology)
C1J03_01915 [ompU] activates beta-Lactam antibiotics.
beta-Lactam antibiotics inhibits C1J03_13330 [mrcA], mrdA, C1J03_08245 [ftsI] and the complex of C1J03_05685 [acrB] + C1J03_04165 [acrA] + C1J03_07305 [tolC].

## Genes
C1J03_01915: porin [K08720]
C1J03_09340: beta-hexosaminidase [K01207; EC 3.2.1.52]
C1J03_04165: efflux transporter periplasmic adaptor subunit [K03585]
C1J03_05685: hydrophobe/amphiphile efflux-1 family RND transporter [K18138]
C1J03_07305: transporter [K12340]
C1J03_13330: penicillin-binding protein [K05366; EC 2.4.99.28, 3.4.16.4]
mrdA (C1J03_20310): penicillin-binding protein 2 [K05515; EC 3.4.16.4]
C1J03_08245: cell division protein FtsI [K03587; EC 3.4.16.4]

This pathway is beta-Lactam resistance - Sulfitobacter sp. SK012.
KEGG pathway sulz01501
Class: Human Diseases > Drug resistance: antimicrobial

The beta-lactam antibiotics are the most widely used group of antibiotics, which exert their effect by interfering with the structural crosslinking of peptidoglycans in bacterial cell walls. Over the past decades, a rapid increase in the number of beta-lactam-resistant clinical isolates is observed. Bacterial resistance to beta-lactam antibiotics can be achieved by any of the following strategies: producing inactivating enzymes called beta-lactamases, altering the beta-lactam targets of penicillin-binding proteins (PBPs), reducing transport of beta-lactams into the periplasmic space via changes in porins, and using the mechanisms for exclusion of beta-lactams by way of efflux pumps. Resistance may result from intrinsic properties of organisms, through gene mutations, and through plasmid- and transposon-specified genes.
